Cc10_g13750 targets
Coffea canephora, PlantRegMap

Method: promoter scan with the factor's binding motif, no further support

Genes with the motif in their promoter (2352):
Cc00_g00030 Cc00_g00080 Cc00_g00120 Cc00_g00270 Cc00_g00350 Cc00_g00400 Cc00_g00560 Cc00_g00660 Cc00_g01070 Cc00_g01090 Cc00_g01130 Cc00_g01400 Cc00_g01450 Cc00_g01550 Cc00_g02000 Cc00_g02100 Cc00_g02150 Cc00_g02170 Cc00_g02180 Cc00_g02240 Cc00_g02280 Cc00_g02410 Cc00_g02520 Cc00_g02540 Cc00_g02670
Cc00_g02750 Cc00_g02790 Cc00_g02820 Cc00_g02830 Cc00_g02890 Cc00_g02950 Cc00_g03110 Cc00_g03230 Cc00_g03280 Cc00_g03330 Cc00_g03370 Cc00_g03530 Cc00_g03680 Cc00_g03760 Cc00_g03970 Cc00_g04090 Cc00_g04220 Cc00_g04870 Cc00_g04880 Cc00_g04890 Cc00_g05340 Cc00_g05610 Cc00_g05940 Cc00_g06020 Cc00_g06030
Cc00_g06150 Cc00_g06840 Cc00_g06860 Cc00_g06990 Cc00_g07240 Cc00_g07300 Cc00_g07380 Cc00_g07530 Cc00_g07880 Cc00_g07940 Cc00_g08120 Cc00_g08910 Cc00_g08920 Cc00_g09700 Cc00_g10110 Cc00_g10190 Cc00_g10350 Cc00_g10370 Cc00_g10570 Cc00_g10760 Cc00_g10790 Cc00_g10970 Cc00_g11020 Cc00_g11060 Cc00_g11080
Cc00_g11120 Cc00_g11210 Cc00_g11520 Cc00_g11660 Cc00_g11860 Cc00_g12240 Cc00_g12440 Cc00_g12620 Cc00_g12790 Cc00_g12910 Cc00_g13000 Cc00_g13180 Cc00_g13240 Cc00_g13330 Cc00_g13400 Cc00_g13570 Cc00_g13750 Cc00_g13840 Cc00_g13850 Cc00_g14230 Cc00_g14270 Cc00_g14280 Cc00_g14430 Cc00_g14490 Cc00_g14610
Cc00_g14620 Cc00_g14820 Cc00_g14890 Cc00_g14970 Cc00_g15000 Cc00_g15010 Cc00_g15020 Cc00_g15030 Cc00_g15170 Cc00_g15410 Cc00_g15590 Cc00_g15700 Cc00_g15800 Cc00_g15850 Cc00_g15890 Cc00_g16090 Cc00_g16530 Cc00_g16920 Cc00_g17370 Cc00_g17720 Cc00_g17850 Cc00_g17910 Cc00_g17980 Cc00_g18000 Cc00_g18070
Cc00_g18300 Cc00_g18350 Cc00_g18360 Cc00_g18670 Cc00_g18830 Cc00_g18870 Cc00_g18900 Cc00_g19040 Cc00_g19180 Cc00_g19190 Cc00_g19200 Cc00_g19250 Cc00_g19350 Cc00_g19360 Cc00_g19420 Cc00_g19450 Cc00_g19510 Cc00_g19590 Cc00_g19630 Cc00_g19740 Cc00_g19980 Cc00_g20360 Cc00_g20600 Cc00_g20810 Cc00_g21060
Cc00_g21100 Cc00_g21260 Cc00_g21300 Cc00_g21390 Cc00_g21440 Cc00_g21750 Cc00_g21790 Cc00_g21980 Cc00_g21990 Cc00_g22080 Cc00_g22360 Cc00_g22630 Cc00_g22840 Cc00_g23030 Cc00_g23040 Cc00_g23120 Cc00_g23170 Cc00_g23290 Cc00_g23600 Cc00_g23850 Cc00_g23940 Cc00_g24170 Cc00_g24220 Cc00_g24550 Cc00_g24880
Cc00_g24890 Cc00_g24950 Cc00_g25150 Cc00_g25410 Cc00_g25640 Cc00_g25840 Cc00_g25890 Cc00_g25950 Cc00_g26210 Cc00_g26450 Cc00_g26460 Cc00_g26490 Cc00_g26520 Cc00_g27080 Cc00_g27270 Cc00_g27280 Cc00_g27670 Cc00_g27820 Cc00_g28140 Cc00_g28590 Cc00_g28610 Cc00_g28890 Cc00_g28940 Cc00_g29000 Cc00_g29010
Cc00_g29120 Cc00_g29570 Cc00_g29590 Cc00_g29760 Cc00_g29840 Cc00_g29890 Cc00_g29960 Cc00_g30210 Cc00_g30690 Cc00_g30760 Cc00_g30820 Cc00_g30880 Cc00_g30910 Cc00_g31030 Cc00_g31070 Cc00_g31100 Cc00_g31150 Cc00_g31180 Cc00_g31500 Cc00_g31630 Cc00_g32020 Cc00_g32030 Cc00_g32060 Cc00_g32130 Cc00_g32520
Cc00_g32690 Cc00_g32770 Cc00_g32780 Cc00_g32850 Cc00_g32870 Cc00_g32910 Cc00_g33010 Cc00_g33170 Cc00_g33520 Cc00_g33530 Cc00_g33630 Cc00_g33810 Cc00_g33840 Cc00_g33920 Cc00_g34090 Cc00_g34300 Cc00_g34310 Cc00_g34580 Cc00_g34870 Cc00_g34950 Cc00_g35060 Cc00_g35310 Cc00_g35330 Cc00_g35670 Cc00_g35780
Cc00_g35960 Cc01_g00010 Cc01_g00100 Cc01_g00180 Cc01_g00280 Cc01_g00360 Cc01_g00410 Cc01_g00520 Cc01_g00650 Cc01_g00690 Cc01_g00820 Cc01_g01030 Cc01_g01180 Cc01_g01210 Cc01_g01300 Cc01_g01330 Cc01_g01500 Cc01_g01600 Cc01_g01610 Cc01_g01920 Cc01_g02030 Cc01_g02130 Cc01_g02550 Cc01_g02740 Cc01_g03020
Cc01_g03330 Cc01_g03410 Cc01_g03520 Cc01_g03530 Cc01_g03560 Cc01_g03650 Cc01_g03760 Cc01_g03920 Cc01_g04090 Cc01_g04120 Cc01_g04200 Cc01_g04250 Cc01_g04660 Cc01_g04720 Cc01_g04840 Cc01_g04850 Cc01_g05040 Cc01_g05110 Cc01_g05160 Cc01_g05220 Cc01_g05550 Cc01_g05650 Cc01_g05810 Cc01_g06020 Cc01_g06220
Cc01_g06280 Cc01_g06310 Cc01_g06360 Cc01_g06410 Cc01_g06510 Cc01_g06570 Cc01_g06590 Cc01_g06630 Cc01_g06740 Cc01_g06770 Cc01_g06820 Cc01_g06830 Cc01_g07090 Cc01_g07240 Cc01_g07250 Cc01_g07320 Cc01_g07530 Cc01_g07540 Cc01_g07670 Cc01_g07860 Cc01_g08020 Cc01_g08060 Cc01_g08170 Cc01_g08410 Cc01_g08450
Cc01_g08490 Cc01_g08700 Cc01_g08750 Cc01_g08760 Cc01_g08770 Cc01_g08960 Cc01_g09120 Cc01_g09310 Cc01_g09390 Cc01_g09430 Cc01_g09440 Cc01_g09460 Cc01_g09470 Cc01_g09580 Cc01_g09650 Cc01_g09740 Cc01_g09750 Cc01_g09830 Cc01_g10040 Cc01_g10070 Cc01_g10190 Cc01_g10430 Cc01_g10590 Cc01_g10630 Cc01_g10760
Cc01_g10820 Cc01_g11060 Cc01_g11080 Cc01_g11270 Cc01_g11280 Cc01_g11350 Cc01_g11360 Cc01_g11370 Cc01_g11420 Cc01_g11440 Cc01_g11530 Cc01_g11580 Cc01_g11600 Cc01_g11610 Cc01_g11630 Cc01_g11710 Cc01_g11820 Cc01_g12130 Cc01_g12210 Cc01_g12280 Cc01_g12290 Cc01_g12340 Cc01_g12510 Cc01_g12580 Cc01_g12720
Cc01_g12800 Cc01_g12810 Cc01_g13050 Cc01_g13190 Cc01_g13330 Cc01_g13340 Cc01_g13460 Cc01_g13510 Cc01_g13580 Cc01_g13670 Cc01_g13850 Cc01_g13960 Cc01_g14020 Cc01_g14100 Cc01_g14180 Cc01_g14230 Cc01_g14300 Cc01_g14320 Cc01_g14330 Cc01_g14360 Cc01_g14650 Cc01_g14720 Cc01_g15180 Cc01_g15380 Cc01_g15420
Cc01_g15510 Cc01_g15530 Cc01_g15540 Cc01_g15550 Cc01_g15560 Cc01_g15650 Cc01_g15660 Cc01_g15670 Cc01_g15950 Cc01_g15980 Cc01_g16000 Cc01_g16020 Cc01_g16090 Cc01_g16110 Cc01_g16620 Cc01_g16710 Cc01_g16850 Cc01_g16860 Cc01_g16920 Cc01_g16970 Cc01_g17010 Cc01_g17080 Cc01_g17090 Cc01_g17170 Cc01_g17290
Cc01_g17320 Cc01_g17460 Cc01_g17570 Cc01_g17730 Cc01_g18160 Cc01_g18240 Cc01_g18390 Cc01_g18410 Cc01_g18540 Cc01_g18630 Cc01_g18660 Cc01_g18730 Cc01_g18780 Cc01_g18790 Cc01_g18800 Cc01_g18810 Cc01_g18960 Cc01_g19000 Cc01_g19110 Cc01_g19200 Cc01_g19210 Cc01_g19510 Cc01_g19530 Cc01_g19550 Cc01_g19560
Cc01_g19700 Cc01_g19850 Cc01_g19860 Cc01_g19890 Cc01_g19960 Cc01_g20100 Cc01_g20340 Cc01_g20390 Cc01_g20440 Cc01_g20490 Cc01_g20550 Cc01_g21060 Cc01_g21100 Cc01_g21150 Cc01_g21270 Cc01_g21350 Cc01_g21410 Cc01_g21420 Cc01_g21650 Cc01_g21730 Cc01_g21800 Cc01_g21810 Cc01_g21900 Cc01_g21980 Cc02_g00010
Cc02_g00190 Cc02_g00200 Cc02_g00520 Cc02_g00530 Cc02_g00620 Cc02_g00680 Cc02_g00940 Cc02_g01050 Cc02_g01560 Cc02_g01780 Cc02_g01790 Cc02_g01800 Cc02_g01940 Cc02_g01960 Cc02_g01990 Cc02_g02350 Cc02_g02500 Cc02_g02540 Cc02_g02580 Cc02_g02620 Cc02_g02680 Cc02_g02690 Cc02_g02910 Cc02_g03090 Cc02_g03380
Cc02_g03520 Cc02_g03560 Cc02_g03580 Cc02_g03720 Cc02_g03980 Cc02_g04290 Cc02_g04370 Cc02_g04450 Cc02_g04500 Cc02_g04620 Cc02_g04670 Cc02_g04810 Cc02_g04980 Cc02_g05070 Cc02_g05130 Cc02_g05490 Cc02_g05610 Cc02_g05620 Cc02_g05670 Cc02_g05750 Cc02_g05800 Cc02_g05810 Cc02_g06000 Cc02_g06120 Cc02_g06130
Cc02_g06250 Cc02_g06270 Cc02_g06360 Cc02_g06410 Cc02_g06640 Cc02_g06740 Cc02_g07010 Cc02_g07110 Cc02_g07250 Cc02_g07280 Cc02_g07370 Cc02_g07470 Cc02_g07510 Cc02_g07580 Cc02_g07620 Cc02_g07650 Cc02_g07750 Cc02_g07810 Cc02_g07980 Cc02_g08020 Cc02_g08050 Cc02_g08100 Cc02_g08220 Cc02_g08240 Cc02_g08260
Cc02_g08340 Cc02_g08460 Cc02_g08470 Cc02_g08520 Cc02_g08660 Cc02_g08770 Cc02_g08880 Cc02_g09150 Cc02_g09210 Cc02_g09230 Cc02_g09350 Cc02_g09560 Cc02_g09570 Cc02_g09790 Cc02_g09850 Cc02_g09980 Cc02_g10050 Cc02_g10460 Cc02_g10500 Cc02_g10550 Cc02_g10720 Cc02_g10790 Cc02_g10820 Cc02_g10860 Cc02_g10870
Cc02_g11050 Cc02_g11270 Cc02_g11320 Cc02_g11740 Cc02_g11840 Cc02_g11950 Cc02_g12060 Cc02_g12170 Cc02_g12330 Cc02_g12380 Cc02_g12500 Cc02_g12540 Cc02_g12580 Cc02_g12590 Cc02_g12740 Cc02_g12830 Cc02_g12840 Cc02_g12910 Cc02_g12930 Cc02_g13130 Cc02_g13250 Cc02_g13280 Cc02_g13320 Cc02_g13450 Cc02_g13630
Cc02_g13740 Cc02_g13880 Cc02_g13930 Cc02_g14520 Cc02_g14560 Cc02_g14720 Cc02_g14730 Cc02_g14740 Cc02_g14980 Cc02_g15080 Cc02_g15110 Cc02_g15130 Cc02_g15180 Cc02_g15340 Cc02_g15400 Cc02_g15410 Cc02_g15450 Cc02_g15520 Cc02_g15670 Cc02_g15810 Cc02_g15840 Cc02_g16070 Cc02_g16080 Cc02_g16550 Cc02_g16690
Cc02_g16720 Cc02_g16870 Cc02_g16900 Cc02_g16920 Cc02_g16930 Cc02_g17160 Cc02_g17220 Cc02_g17240 Cc02_g17380 Cc02_g17400 Cc02_g17490 Cc02_g17640 Cc02_g17770 Cc02_g17850 Cc02_g17980 Cc02_g18570 Cc02_g18710 Cc02_g18960 Cc02_g19020 Cc02_g19030 Cc02_g19100 Cc02_g19240 Cc02_g19250 Cc02_g19320 Cc02_g19530
Cc02_g19580 Cc02_g19750 Cc02_g19790 Cc02_g19920 Cc02_g19970 Cc02_g20030 Cc02_g20180 Cc02_g20270 Cc02_g20450 Cc02_g20460 Cc02_g20470 Cc02_g20490 Cc02_g20700 Cc02_g20710 Cc02_g20910 Cc02_g20960 Cc02_g21280 Cc02_g21420 Cc02_g21440 Cc02_g21600 Cc02_g21790 Cc02_g22080 Cc02_g22170 Cc02_g22240 Cc02_g22630
Cc02_g22740 Cc02_g22850 Cc02_g22860 Cc02_g23330 Cc02_g23500 Cc02_g23540 Cc02_g23600 Cc02_g23650 Cc02_g23660 Cc02_g23800 Cc02_g23900 Cc02_g24000 Cc02_g24030 Cc02_g24130 Cc02_g24140 Cc02_g24150 Cc02_g24260 Cc02_g24400 Cc02_g24530 Cc02_g24580 Cc02_g24850 Cc02_g24910 Cc02_g25010 Cc02_g25040 Cc02_g25120
Cc02_g25140 Cc02_g25170 Cc02_g25260 Cc02_g25270 Cc02_g25380 Cc02_g25420 Cc02_g25440 Cc02_g25530 Cc02_g25560 Cc02_g25640 Cc02_g25670 Cc02_g25960 Cc02_g26020 Cc02_g26180 Cc02_g26220 Cc02_g26280 Cc02_g26380 Cc02_g26390 Cc02_g26610 Cc02_g26680 Cc02_g26730 Cc02_g26790 Cc02_g27100 Cc02_g27180 Cc02_g27190
Cc02_g27260 Cc02_g27280 Cc02_g27300 Cc02_g27380 Cc02_g27390 Cc02_g27440 Cc02_g27640 Cc02_g27820 Cc02_g28290 Cc02_g28300 Cc02_g28560 Cc02_g28590 Cc02_g28780 Cc02_g28950 Cc02_g29010 Cc02_g29170 Cc02_g29580 Cc02_g29610 Cc02_g29930 Cc02_g29940 Cc02_g30030 Cc02_g30040 Cc02_g30110 Cc02_g30330 Cc02_g30600
Cc02_g30610 Cc02_g30660 Cc02_g30690 Cc02_g30990 Cc02_g31040 Cc02_g31090 Cc02_g31140 Cc02_g31230 Cc02_g31260 Cc02_g31470 Cc02_g31480 Cc02_g31690 Cc02_g31710 Cc02_g31840 Cc02_g31880 Cc02_g31910 Cc02_g32240 Cc02_g32260 Cc02_g32340 Cc02_g32610 Cc02_g32650 Cc02_g32680 Cc02_g32970 Cc02_g32980 Cc02_g33110
Cc02_g33210 Cc02_g33290 Cc02_g33300 Cc02_g33330 Cc02_g33350 Cc02_g33410 Cc02_g33440 Cc02_g33660 Cc02_g33770 Cc02_g34000 Cc02_g34160 Cc02_g34210 Cc02_g34270 Cc02_g34450 Cc02_g34560 Cc02_g34570 Cc02_g34650 Cc02_g34910 Cc02_g35160 Cc02_g35170 Cc02_g35400 Cc02_g35500 Cc02_g35510 Cc02_g35580 Cc02_g35620
Cc02_g35740 Cc02_g35820 Cc02_g35870 Cc02_g35880 Cc02_g36010 Cc02_g36040 Cc02_g36090 Cc02_g36510 Cc02_g36550 Cc02_g36660 Cc02_g36700 Cc02_g36800 Cc02_g36850 Cc02_g36900 Cc02_g36940 Cc02_g37010 Cc02_g37020 Cc02_g37030 Cc02_g37320 Cc02_g37770 Cc02_g37830 Cc02_g37840 Cc02_g37850 Cc02_g37960 Cc02_g38000
Cc02_g38050 Cc02_g38210 Cc02_g38270 Cc02_g38330 Cc02_g38470 Cc02_g38480 Cc02_g38670 Cc02_g38680 Cc02_g38740 Cc02_g38970 Cc02_g39020 Cc02_g39030 Cc02_g39190 Cc02_g39270 Cc02_g39460 Cc02_g39560 Cc02_g39650 Cc02_g39760 Cc02_g39780 Cc02_g39920 Cc03_g00040 Cc03_g00160 Cc03_g00170 Cc03_g00180 Cc03_g00410
Cc03_g00480 Cc03_g00560 Cc03_g00590 Cc03_g00690 Cc03_g00710 Cc03_g00770 Cc03_g00780 Cc03_g01000 Cc03_g01090 Cc03_g01180 Cc03_g01310 Cc03_g01320 Cc03_g01340 Cc03_g01390 Cc03_g01480 Cc03_g01510 Cc03_g01520 Cc03_g01670 Cc03_g01930 Cc03_g02190 Cc03_g02320 Cc03_g02340 Cc03_g02360 Cc03_g02380 Cc03_g02410
Cc03_g02630 Cc03_g02810 Cc03_g02820 Cc03_g03140 Cc03_g03410 Cc03_g03440 Cc03_g03530 Cc03_g03630 Cc03_g03720 Cc03_g03820 Cc03_g03890 Cc03_g04060 Cc03_g04100 Cc03_g04190 Cc03_g04200 Cc03_g04280 Cc03_g04580 Cc03_g04590 Cc03_g04600 Cc03_g04770 Cc03_g04810 Cc03_g04900 Cc03_g04990 Cc03_g05020 Cc03_g05120
Cc03_g05210 Cc03_g05250 Cc03_g05310 Cc03_g05320 Cc03_g05880 Cc03_g05990 Cc03_g06120 Cc03_g06190 Cc03_g06230 Cc03_g06310 Cc03_g06490 Cc03_g06550 Cc03_g06600 Cc03_g06650 Cc03_g06660 Cc03_g06880 Cc03_g06890 Cc03_g06900 Cc03_g06910 Cc03_g06920 Cc03_g06930 Cc03_g06940 Cc03_g06950 Cc03_g07000 Cc03_g07010
Cc03_g07070 Cc03_g07230 Cc03_g07350 Cc03_g07360 Cc03_g07410 Cc03_g07430 Cc03_g07440 Cc03_g07520 Cc03_g07730 Cc03_g07850 Cc03_g07890 Cc03_g08050 Cc03_g08090 Cc03_g08220 Cc03_g08320 Cc03_g08490 Cc03_g08650 Cc03_g08820 Cc03_g08900 Cc03_g08910 Cc03_g09050 Cc03_g09080 Cc03_g09240 Cc03_g09420 Cc03_g09530
Cc03_g09680 Cc03_g09730 Cc03_g10080 Cc03_g10090 Cc03_g10110 Cc03_g10270 Cc03_g10400 Cc03_g10790 Cc03_g10890 Cc03_g11310 Cc03_g11320 Cc03_g11540 Cc03_g11590 Cc03_g11850 Cc03_g11990 Cc03_g12120 Cc03_g12160 Cc03_g12270 Cc03_g12470 Cc03_g12520 Cc03_g12640 Cc03_g13080 Cc03_g13160 Cc03_g13370 Cc03_g13420
Cc03_g13530 Cc03_g13660 Cc03_g13780 Cc03_g14390 Cc03_g14450 Cc03_g14810 Cc03_g14840 Cc03_g14960 Cc03_g15000 Cc03_g15070 Cc03_g15220 Cc03_g15810 Cc03_g15840 Cc03_g15870 Cc03_g15910 Cc03_g15930 Cc03_g16220 Cc03_g16320 Cc04_g00160 Cc04_g00240 Cc04_g00260 Cc04_g00350 Cc04_g00510 Cc04_g00600 Cc04_g00610
Cc04_g00630 Cc04_g00660 Cc04_g00690 Cc04_g00740 Cc04_g00880 Cc04_g00900 Cc04_g01060 Cc04_g01100 Cc04_g01110 Cc04_g01440 Cc04_g01620 Cc04_g01630 Cc04_g01680 Cc04_g02200 Cc04_g02280 Cc04_g02290 Cc04_g02300 Cc04_g02310 Cc04_g02330 Cc04_g02440 Cc04_g02510 Cc04_g02540 Cc04_g02680 Cc04_g02800 Cc04_g02920
Cc04_g02960 Cc04_g03060 Cc04_g03090 Cc04_g03150 Cc04_g03170 Cc04_g03180 Cc04_g03190 Cc04_g03310 Cc04_g03440 Cc04_g03490 Cc04_g03520 Cc04_g03600 Cc04_g03660 Cc04_g03840 Cc04_g03890 Cc04_g03910 Cc04_g03950 Cc04_g04140 Cc04_g04280 Cc04_g04370 Cc04_g04540 Cc04_g04890 Cc04_g04950 Cc04_g05100 Cc04_g05140
Cc04_g05220 Cc04_g05410 Cc04_g05420 Cc04_g05550 Cc04_g05770 Cc04_g05810 Cc04_g05970 Cc04_g06070 Cc04_g06140 Cc04_g06170 Cc04_g06200 Cc04_g06280 Cc04_g06330 Cc04_g06390 Cc04_g06520 Cc04_g06580 Cc04_g06610 Cc04_g06650 Cc04_g06690 Cc04_g06710 Cc04_g06790 Cc04_g07150 Cc04_g07210 Cc04_g07270 Cc04_g07400
Cc04_g07490 Cc04_g07500 Cc04_g07510 Cc04_g07570 Cc04_g07610 Cc04_g07630 Cc04_g07760 Cc04_g07810 Cc04_g07880 Cc04_g07940 Cc04_g07970 Cc04_g08050 Cc04_g08100 Cc04_g08370 Cc04_g08470 Cc04_g08570 Cc04_g08610 Cc04_g08730 Cc04_g08930 Cc04_g08940 Cc04_g08990 Cc04_g09310 Cc04_g09390 Cc04_g09480 Cc04_g09520
Cc04_g09640 Cc04_g09780 Cc04_g09810 Cc04_g09820 Cc04_g10060 Cc04_g10100 Cc04_g10290 Cc04_g10380 Cc04_g10400 Cc04_g10420 Cc04_g10430 Cc04_g10470 Cc04_g10490 Cc04_g10610 Cc04_g10920 Cc04_g10950 Cc04_g11040 Cc04_g11090 Cc04_g11160 Cc04_g11260 Cc04_g11340 Cc04_g11350 Cc04_g11500 Cc04_g11510 Cc04_g11580
Cc04_g11620 Cc04_g11680 Cc04_g11780 Cc04_g11830 Cc04_g11900 Cc04_g11910 Cc04_g11990 Cc04_g12380 Cc04_g12410 Cc04_g12570 Cc04_g12730 Cc04_g12850 Cc04_g12920 Cc04_g12930 Cc04_g13010 Cc04_g13030 Cc04_g13230 Cc04_g13240 Cc04_g13350 Cc04_g13400 Cc04_g13420 Cc04_g13700 Cc04_g13800 Cc04_g13890 Cc04_g14080
Cc04_g14100 Cc04_g14170 Cc04_g14370 Cc04_g15050 Cc04_g15060 Cc04_g15080 Cc04_g15160 Cc04_g15220 Cc04_g15250 Cc04_g15320 Cc04_g15340 Cc04_g15350 Cc04_g15370 Cc04_g15650 Cc04_g15670 Cc04_g15780 Cc04_g15800 Cc04_g15830 Cc04_g15840 Cc04_g15850 Cc04_g15890 Cc04_g16010 Cc04_g16090 Cc04_g16160 Cc04_g16420
Cc04_g16510 Cc04_g16590 Cc04_g16720 Cc04_g16740 Cc04_g16820 Cc05_g00010 Cc05_g00090 Cc05_g00220 Cc05_g00340 Cc05_g00490 Cc05_g00610 Cc05_g00640 Cc05_g00760 Cc05_g00840 Cc05_g01170 Cc05_g01390 Cc05_g01450 Cc05_g01460 Cc05_g01640 Cc05_g01660 Cc05_g01680 Cc05_g02050 Cc05_g02110 Cc05_g02440 Cc05_g02620
Cc05_g02680 Cc05_g03020 Cc05_g03160 Cc05_g03520 Cc05_g03610 Cc05_g03920 Cc05_g04380 Cc05_g04390 Cc05_g04400 Cc05_g04480 Cc05_g04600 Cc05_g04690 Cc05_g05050 Cc05_g05080 Cc05_g05110 Cc05_g05190 Cc05_g05340 Cc05_g05350 Cc05_g05710 Cc05_g06070 Cc05_g06250 Cc05_g06310 Cc05_g06460 Cc05_g06570 Cc05_g06740
Cc05_g06790 Cc05_g06930 Cc05_g07020 Cc05_g07190 Cc05_g07250 Cc05_g07530 Cc05_g07740 Cc05_g07750 Cc05_g07880 Cc05_g08040 Cc05_g08100 Cc05_g08240 Cc05_g08330 Cc05_g08460 Cc05_g08540 Cc05_g08650 Cc05_g08660 Cc05_g08680 Cc05_g08790 Cc05_g08850 Cc05_g09100 Cc05_g09190 Cc05_g09240 Cc05_g09270 Cc05_g09340
Cc05_g09560 Cc05_g09650 Cc05_g09770 Cc05_g09830 Cc05_g09850 Cc05_g10010 Cc05_g10020 Cc05_g10060 Cc05_g10120 Cc05_g10140 Cc05_g10330 Cc05_g10340 Cc05_g10370 Cc05_g10550 Cc05_g10700 Cc05_g10740 Cc05_g10780 Cc05_g10840 Cc05_g10950 Cc05_g10990 Cc05_g11010 Cc05_g11020 Cc05_g11220 Cc05_g11360 Cc05_g11380
Cc05_g11400 Cc05_g11410 Cc05_g11470 Cc05_g11570 Cc05_g11840 Cc05_g12140 Cc05_g12520 Cc05_g12750 Cc05_g12800 Cc05_g12840 Cc05_g12930 Cc05_g12980 Cc05_g13210 Cc05_g13350 Cc05_g13400 Cc05_g13510 Cc05_g13520 Cc05_g13590 Cc05_g13690 Cc05_g13940 Cc05_g13970 Cc05_g14100 Cc05_g14340 Cc05_g14430 Cc05_g14460
Cc05_g14890 Cc05_g15090 Cc05_g15100 Cc05_g15230 Cc05_g15260 Cc05_g15270 Cc05_g15300 Cc05_g15440 Cc05_g15510 Cc05_g15610 Cc05_g15700 Cc05_g15990 Cc05_g16050 Cc05_g16080 Cc05_g16190 Cc05_g16260 Cc05_g16300 Cc05_g16330 Cc05_g16360 Cc05_g16470 Cc05_g16490 Cc05_g16550 Cc06_g00160 Cc06_g00170 Cc06_g00190
Cc06_g00270 Cc06_g00330 Cc06_g00400 Cc06_g00510 Cc06_g00610 Cc06_g00730 Cc06_g00740 Cc06_g00820 Cc06_g00910 Cc06_g00930 Cc06_g01020 Cc06_g01110 Cc06_g01240 Cc06_g01520 Cc06_g01530 Cc06_g01580 Cc06_g01750 Cc06_g01860 Cc06_g01890 Cc06_g02040 Cc06_g02320 Cc06_g02480 Cc06_g02510 Cc06_g02700 Cc06_g02780
Cc06_g02790 Cc06_g02860 Cc06_g03170 Cc06_g03810 Cc06_g03920 Cc06_g03960 Cc06_g04050 Cc06_g04200 Cc06_g04360 Cc06_g04370 Cc06_g04640 Cc06_g04800 Cc06_g04880 Cc06_g04940 Cc06_g04960 Cc06_g05100 Cc06_g05250 Cc06_g05260 Cc06_g05290 Cc06_g05350 Cc06_g05450 Cc06_g05460 Cc06_g05530 Cc06_g05700 Cc06_g05810
Cc06_g05850 Cc06_g05890 Cc06_g05960 Cc06_g06140 Cc06_g06280 Cc06_g06350 Cc06_g06410 Cc06_g06550 Cc06_g06590 Cc06_g06750 Cc06_g06840 Cc06_g07040 Cc06_g07160 Cc06_g07260 Cc06_g07270 Cc06_g07350 Cc06_g07380 Cc06_g07390 Cc06_g07690 Cc06_g07750 Cc06_g07840 Cc06_g07870 Cc06_g08020 Cc06_g08030 Cc06_g08110
Cc06_g08310 Cc06_g08460 Cc06_g08690 Cc06_g08730 Cc06_g08830 Cc06_g08920 Cc06_g09010 Cc06_g09180 Cc06_g09260 Cc06_g09280 Cc06_g09360 Cc06_g09470 Cc06_g09510 Cc06_g09580 Cc06_g09690 Cc06_g09760 Cc06_g09770 Cc06_g09870 Cc06_g10200 Cc06_g10210 Cc06_g10270 Cc06_g10300 Cc06_g10380 Cc06_g10530 Cc06_g10560
Cc06_g10830 Cc06_g10970 Cc06_g11050 Cc06_g11070 Cc06_g11130 Cc06_g11420 Cc06_g11470 Cc06_g11540 Cc06_g11670 Cc06_g11820 Cc06_g11850 Cc06_g11970 Cc06_g12170 Cc06_g12230 Cc06_g12520 Cc06_g12530 Cc06_g12550 Cc06_g12560 Cc06_g12580 Cc06_g12750 Cc06_g13070 Cc06_g13080 Cc06_g13250 Cc06_g13340 Cc06_g13480
Cc06_g13490 Cc06_g13520 Cc06_g13530 Cc06_g13830 Cc06_g13970 Cc06_g14730 Cc06_g14770 Cc06_g14780 Cc06_g15010 Cc06_g15400 Cc06_g15480 Cc06_g15580 Cc06_g15650 Cc06_g15720 Cc06_g15730 Cc06_g15760 Cc06_g15790 Cc06_g15820 Cc06_g15880 Cc06_g15890 Cc06_g16060 Cc06_g16120 Cc06_g16380 Cc06_g16390 Cc06_g16520
Cc06_g16730 Cc06_g16840 Cc06_g16850 Cc06_g17030 Cc06_g17050 Cc06_g17220 Cc06_g17250 Cc06_g17480 Cc06_g17630 Cc06_g17690 Cc06_g17700 Cc06_g17750 Cc06_g18000 Cc06_g18010 Cc06_g18150 Cc06_g18380 Cc06_g18430 Cc06_g18470 Cc06_g18480 Cc06_g18550 Cc06_g18640 Cc06_g18860 Cc06_g19220 Cc06_g19240 Cc06_g19260
Cc06_g19370 Cc06_g19400 Cc06_g19500 Cc06_g19800 Cc06_g19930 Cc06_g19970 Cc06_g20100 Cc06_g20260 Cc06_g20460 Cc06_g20480 Cc06_g20500 Cc06_g20540 Cc06_g20620 Cc06_g20790 Cc06_g21160 Cc06_g21300 Cc06_g21340 Cc06_g21590 Cc06_g21640 Cc06_g21650 Cc06_g21870 Cc06_g21980 Cc06_g22010 Cc06_g22040 Cc06_g22110
Cc06_g22550 Cc06_g22720 Cc06_g22730 Cc06_g22760 Cc06_g22820 Cc06_g22830 Cc06_g22870 Cc06_g23020 Cc06_g23040 Cc06_g23050 Cc06_g23100 Cc06_g23470 Cc06_g23620 Cc07_g00020 Cc07_g00090 Cc07_g00210 Cc07_g00250 Cc07_g00260 Cc07_g00310 Cc07_g00390 Cc07_g00470 Cc07_g00480 Cc07_g00520 Cc07_g00570 Cc07_g00590
Cc07_g00620 Cc07_g00640 Cc07_g00730 Cc07_g00800 Cc07_g00850 Cc07_g00880 Cc07_g01250 Cc07_g01370 Cc07_g01630 Cc07_g01730 Cc07_g01850 Cc07_g01900 Cc07_g01910 Cc07_g01950 Cc07_g01970 Cc07_g02060 Cc07_g02080 Cc07_g02150 Cc07_g02400 Cc07_g02490 Cc07_g02550 Cc07_g02580 Cc07_g02670 Cc07_g02680 Cc07_g02730
Cc07_g02770 Cc07_g02840 Cc07_g02970 Cc07_g03030 Cc07_g03040 Cc07_g03090 Cc07_g03470 Cc07_g03520 Cc07_g03590 Cc07_g03760 Cc07_g03880 Cc07_g03900 Cc07_g03910 Cc07_g03940 Cc07_g04000 Cc07_g04070 Cc07_g04080 Cc07_g04120 Cc07_g04250 Cc07_g04310 Cc07_g04610 Cc07_g04660 Cc07_g04740 Cc07_g04980 Cc07_g05120
Cc07_g05180 Cc07_g05240 Cc07_g05560 Cc07_g05620 Cc07_g05670 Cc07_g05690 Cc07_g05730 Cc07_g05760 Cc07_g05940 Cc07_g05950 Cc07_g06000 Cc07_g06040 Cc07_g06060 Cc07_g06170 Cc07_g06420 Cc07_g06460 Cc07_g06600 Cc07_g06630 Cc07_g06680 Cc07_g06700 Cc07_g06810 Cc07_g06870 Cc07_g07090 Cc07_g07100 Cc07_g07130
Cc07_g07410 Cc07_g07610 Cc07_g08220 Cc07_g08540 Cc07_g08550 Cc07_g08590 Cc07_g08830 Cc07_g09290 Cc07_g09370 Cc07_g09850 Cc07_g10250 Cc07_g10260 Cc07_g10560 Cc07_g10630 Cc07_g10790 Cc07_g10880 Cc07_g10940 Cc07_g11000 Cc07_g11150 Cc07_g11240 Cc07_g11260 Cc07_g11300 Cc07_g11480 Cc07_g11500 Cc07_g11590
Cc07_g12010 Cc07_g12120 Cc07_g12230 Cc07_g12290 Cc07_g12380 Cc07_g12590 Cc07_g12660 Cc07_g13040 Cc07_g13120 Cc07_g13200 Cc07_g13340 Cc07_g13510 Cc07_g13530 Cc07_g13650 Cc07_g13800 Cc07_g13840 Cc07_g14070 Cc07_g14260 Cc07_g14270 Cc07_g14380 Cc07_g14580 Cc07_g14850 Cc07_g14950 Cc07_g15320 Cc07_g15440
Cc07_g15510 Cc07_g15890 Cc07_g16120 Cc07_g16130 Cc07_g16190 Cc07_g16200 Cc07_g16290 Cc07_g16520 Cc07_g16530 Cc07_g16540 Cc07_g16560 Cc07_g16770 Cc07_g16810 Cc07_g16830 Cc07_g16930 Cc07_g16980 Cc07_g16990 Cc07_g17050 Cc07_g17070 Cc07_g17080 Cc07_g17090 Cc07_g17100 Cc07_g17110 Cc07_g17120 Cc07_g17130
Cc07_g17140 Cc07_g17150 Cc07_g17160 Cc07_g17170 Cc07_g17180 Cc07_g17190 Cc07_g17200 Cc07_g17210 Cc07_g17580 Cc07_g17810 Cc07_g17890 Cc07_g17940 Cc07_g17970 Cc07_g18170 Cc07_g18260 Cc07_g18340 Cc07_g18490 Cc07_g18500 Cc07_g18620 Cc07_g18690 Cc07_g18820 Cc07_g18870 Cc07_g19210 Cc07_g19300 Cc07_g19450
Cc07_g19510 Cc07_g19690 Cc07_g19730 Cc07_g19760 Cc07_g19770 Cc07_g19930 Cc07_g20030 Cc07_g20230 Cc07_g20260 Cc07_g20310 Cc07_g20440 Cc07_g20550 Cc07_g20810 Cc07_g20860 Cc07_g21000 Cc07_g21200 Cc07_g21370 Cc07_g21380 Cc08_g00230 Cc08_g00400 Cc08_g00430 Cc08_g00450 Cc08_g00500 Cc08_g00550 Cc08_g00620
Cc08_g00690 Cc08_g00750 Cc08_g00780 Cc08_g00800 Cc08_g00910 Cc08_g01000 Cc08_g01020 Cc08_g01110 Cc08_g01240 Cc08_g01340 Cc08_g01410 Cc08_g01490 Cc08_g01610 Cc08_g01680 Cc08_g01760 Cc08_g02030 Cc08_g02080 Cc08_g02170 Cc08_g02180 Cc08_g02250 Cc08_g02330 Cc08_g02450 Cc08_g02490 Cc08_g02530 Cc08_g02540
Cc08_g02610 Cc08_g02790 Cc08_g02890 Cc08_g03040 Cc08_g03110 Cc08_g03320 Cc08_g03330 Cc08_g03340 Cc08_g03360 Cc08_g03380 Cc08_g03430 Cc08_g03530 Cc08_g03540 Cc08_g03950 Cc08_g04050 Cc08_g04070 Cc08_g04080 Cc08_g04170 Cc08_g04180 Cc08_g04270 Cc08_g04280 Cc08_g04310 Cc08_g04510 Cc08_g04630 Cc08_g04750
Cc08_g04830 Cc08_g05000 Cc08_g05020 Cc08_g05030 Cc08_g05150 Cc08_g05400 Cc08_g05480 Cc08_g05500 Cc08_g05650 Cc08_g05670 Cc08_g05870 Cc08_g05890 Cc08_g05940 Cc08_g05960 Cc08_g06020 Cc08_g06340 Cc08_g06660 Cc08_g06720 Cc08_g06870 Cc08_g06890 Cc08_g06950 Cc08_g07260 Cc08_g07600 Cc08_g07660 Cc08_g07790
Cc08_g07800 Cc08_g07900 Cc08_g07910 Cc08_g07920 Cc08_g07930 Cc08_g07950 Cc08_g07980 Cc08_g08080 Cc08_g08350 Cc08_g08370 Cc08_g08450 Cc08_g08540 Cc08_g08590 Cc08_g08800 Cc08_g08960 Cc08_g09010 Cc08_g09020 Cc08_g09040 Cc08_g09050 Cc08_g09280 Cc08_g09420 Cc08_g09440 Cc08_g09500 Cc08_g09650 Cc08_g09710
Cc08_g09720 Cc08_g09820 Cc08_g09880 Cc08_g10140 Cc08_g10390 Cc08_g10400 Cc08_g10410 Cc08_g10450 Cc08_g10520 Cc08_g10710 Cc08_g10940 Cc08_g11010 Cc08_g11150 Cc08_g11160 Cc08_g11270 Cc08_g11730 Cc08_g11940 Cc08_g12280 Cc08_g12340 Cc08_g12530 Cc08_g12640 Cc08_g12900 Cc08_g12920 Cc08_g13060 Cc08_g13140
Cc08_g13160 Cc08_g13460 Cc08_g13510 Cc08_g13520 Cc08_g13550 Cc08_g13560 Cc08_g13590 Cc08_g13630 Cc08_g13780 Cc08_g13830 Cc08_g13850 Cc08_g13910 Cc08_g14000 Cc08_g14040 Cc08_g14130 Cc08_g14160 Cc08_g14180 Cc08_g14250 Cc08_g14390 Cc08_g14430 Cc08_g14640 Cc08_g14710 Cc08_g14850 Cc08_g14970 Cc08_g15010
Cc08_g15110 Cc08_g15160 Cc08_g15430 Cc08_g15540 Cc08_g15560 Cc08_g15600 Cc08_g15670 Cc08_g15690 Cc08_g15720 Cc08_g15810 Cc08_g15830 Cc08_g16040 Cc08_g16210 Cc08_g16250 Cc08_g16430 Cc08_g16500 Cc08_g16570 Cc08_g16600 Cc08_g16740 Cc08_g16760 Cc08_g17050 Cc08_g17070 Cc08_g17160 Cc08_g17170 Cc09_g00080
Cc09_g00090 Cc09_g00490 Cc09_g00570 Cc09_g00640 Cc09_g00860 Cc09_g01010 Cc09_g01030 Cc09_g01040 Cc09_g01280 Cc09_g01290 Cc09_g01350 Cc09_g01410 Cc09_g01430 Cc09_g01630 Cc09_g01860 Cc09_g01900 Cc09_g02000 Cc09_g02120 Cc09_g02140 Cc09_g02480 Cc09_g02500 Cc09_g02540 Cc09_g02790 Cc09_g02830 Cc09_g02920
Cc09_g02980 Cc09_g03010 Cc09_g03250 Cc09_g03550 Cc09_g03870 Cc09_g03900 Cc09_g04200 Cc09_g04260 Cc09_g04320 Cc09_g04460 Cc09_g04520 Cc09_g04540 Cc09_g04620 Cc09_g04770 Cc09_g05020 Cc09_g05120 Cc09_g05150 Cc09_g05230 Cc09_g05300 Cc09_g05310 Cc09_g05330 Cc09_g05370 Cc09_g05460 Cc09_g05550 Cc09_g05600
Cc09_g05730 Cc09_g05760 Cc09_g05860 Cc09_g05910 Cc09_g05960 Cc09_g06260 Cc09_g06430 Cc09_g06450 Cc09_g06470 Cc09_g06510 Cc09_g06550 Cc09_g06610 Cc09_g06730 Cc09_g06940 Cc09_g07260 Cc09_g07320 Cc09_g07690 Cc09_g07860 Cc09_g07870 Cc09_g07910 Cc09_g07940 Cc09_g07950 Cc09_g08060 Cc09_g08130 Cc09_g08290
Cc09_g08300 Cc09_g08370 Cc09_g08380 Cc09_g08390 Cc09_g08490 Cc09_g08530 Cc09_g08600 Cc09_g08770 Cc09_g08780 Cc09_g08840 Cc09_g08870 Cc09_g08930 Cc09_g09100 Cc09_g09150 Cc09_g09240 Cc09_g09280 Cc09_g09750 Cc09_g09960 Cc09_g10020 Cc09_g10030 Cc09_g10260 Cc09_g10270 Cc09_g10310 Cc09_g10410 Cc09_g10430
Cc09_g10460 Cc09_g10520 Cc09_g10590 Cc09_g10710 Cc09_g10800 Cc10_g00140 Cc10_g00370 Cc10_g00510 Cc10_g00620 Cc10_g00630 Cc10_g00840 Cc10_g00890 Cc10_g00940 Cc10_g00970 Cc10_g00980 Cc10_g01370 Cc10_g01450 Cc10_g01780 Cc10_g01840 Cc10_g01850 Cc10_g01910 Cc10_g02010 Cc10_g02130 Cc10_g02210 Cc10_g02430
Cc10_g02530 Cc10_g02550 Cc10_g02580 Cc10_g02590 Cc10_g02890 Cc10_g03190 Cc10_g03340 Cc10_g03360 Cc10_g03590 Cc10_g03710 Cc10_g03830 Cc10_g04000 Cc10_g04170 Cc10_g04220 Cc10_g04490 Cc10_g04650 Cc10_g04670 Cc10_g04710 Cc10_g04820 Cc10_g04900 Cc10_g04930 Cc10_g05090 Cc10_g05190 Cc10_g05270 Cc10_g05560
Cc10_g05630 Cc10_g05700 Cc10_g05720 Cc10_g05810 Cc10_g05880 Cc10_g06060 Cc10_g06470 Cc10_g06600 Cc10_g06670 Cc10_g06680 Cc10_g06760 Cc10_g06790 Cc10_g06820 Cc10_g07210 Cc10_g07300 Cc10_g07350 Cc10_g07610 Cc10_g07650 Cc10_g07910 Cc10_g07940 Cc10_g08050 Cc10_g08060 Cc10_g08390 Cc10_g08410 Cc10_g08600
Cc10_g08670 Cc10_g08910 Cc10_g09010 Cc10_g09060 Cc10_g09250 Cc10_g09290 Cc10_g09320 Cc10_g09530 Cc10_g09750 Cc10_g09910 Cc10_g10020 Cc10_g10070 Cc10_g10160 Cc10_g10200 Cc10_g10240 Cc10_g10300 Cc10_g10380 Cc10_g10430 Cc10_g10450 Cc10_g10660 Cc10_g11010 Cc10_g11650 Cc10_g11670 Cc10_g11690 Cc10_g11790
Cc10_g11830 Cc10_g11840 Cc10_g12010 Cc10_g12070 Cc10_g12230 Cc10_g12380 Cc10_g12470 Cc10_g12680 Cc10_g12790 Cc10_g12960 Cc10_g13020 Cc10_g13100 Cc10_g13130 Cc10_g13140 Cc10_g13180 Cc10_g13300 Cc10_g13330 Cc10_g13340 Cc10_g13370 Cc10_g13410 Cc10_g13440 Cc10_g13490 Cc10_g13580 Cc10_g13720 Cc10_g13740
Cc10_g13780 Cc10_g14140 Cc10_g14350 Cc10_g14430 Cc10_g14650 Cc10_g14660 Cc10_g14700 Cc10_g14870 Cc10_g14900 Cc10_g14960 Cc10_g15110 Cc10_g15740 Cc10_g15780 Cc10_g15800 Cc10_g15810 Cc10_g15850 Cc10_g15960 Cc10_g16030 Cc10_g16150 Cc10_g16370 Cc10_g16480 Cc10_g16500 Cc11_g00170 Cc11_g00190 Cc11_g00200
Cc11_g00280 Cc11_g00380 Cc11_g00580 Cc11_g00830 Cc11_g00900 Cc11_g00990 Cc11_g01010 Cc11_g01150 Cc11_g01190 Cc11_g01380 Cc11_g01390 Cc11_g01740 Cc11_g01800 Cc11_g01850 Cc11_g01860 Cc11_g01870 Cc11_g01890 Cc11_g01900 Cc11_g01960 Cc11_g02290 Cc11_g02350 Cc11_g02550 Cc11_g02580 Cc11_g02690 Cc11_g02770
Cc11_g02780 Cc11_g03160 Cc11_g03180 Cc11_g03250 Cc11_g03300 Cc11_g03350 Cc11_g03360 Cc11_g03450 Cc11_g03490 Cc11_g03630 Cc11_g03710 Cc11_g03800 Cc11_g03910 Cc11_g03950 Cc11_g03970 Cc11_g04250 Cc11_g04300 Cc11_g04350 Cc11_g04390 Cc11_g04920 Cc11_g05170 Cc11_g05200 Cc11_g05260 Cc11_g05310 Cc11_g05540
Cc11_g05550 Cc11_g05610 Cc11_g05620 Cc11_g05640 Cc11_g05680 Cc11_g05790 Cc11_g05910 Cc11_g05960 Cc11_g05990 Cc11_g06050 Cc11_g06070 Cc11_g06460 Cc11_g06470 Cc11_g06570 Cc11_g06650 Cc11_g06660 Cc11_g06880 Cc11_g07050 Cc11_g07130 Cc11_g07290 Cc11_g07400 Cc11_g07540 Cc11_g07700 Cc11_g07780 Cc11_g07870
Cc11_g07900 Cc11_g08120 Cc11_g08130 Cc11_g08220 Cc11_g08240 Cc11_g08260 Cc11_g08270 Cc11_g08310 Cc11_g08440 Cc11_g08500 Cc11_g08530 Cc11_g08550 Cc11_g08890 Cc11_g08950 Cc11_g08980 Cc11_g09060 Cc11_g09110 Cc11_g09220 Cc11_g09480 Cc11_g09490 Cc11_g09620 Cc11_g09630 Cc11_g09640 Cc11_g09660 Cc11_g09680
Cc11_g09710 Cc11_g09760 Cc11_g09800 Cc11_g10130 Cc11_g10310 Cc11_g10410 Cc11_g10510 Cc11_g10550 Cc11_g10720 Cc11_g10930 Cc11_g10990 Cc11_g11050 Cc11_g11150 Cc11_g11160 Cc11_g11320 Cc11_g11450 Cc11_g11480 Cc11_g11550 Cc11_g11560 Cc11_g11710 Cc11_g11720 Cc11_g11740 Cc11_g12000 Cc11_g12090 Cc11_g12100
Cc11_g12130 Cc11_g12170 Cc11_g12290 Cc11_g12300 Cc11_g12320 Cc11_g12340 Cc11_g12350 Cc11_g12450 Cc11_g12560 Cc11_g12640 Cc11_g12680 Cc11_g12710 Cc11_g12750 Cc11_g12800 Cc11_g12970 Cc11_g13100 Cc11_g13530 Cc11_g13930 Cc11_g13990 Cc11_g14080 Cc11_g14140 Cc11_g14180 Cc11_g14190 Cc11_g14320 Cc11_g14450
Cc11_g14460 Cc11_g14620 Cc11_g14960 Cc11_g15160 Cc11_g15370 Cc11_g15390 Cc11_g15410 Cc11_g15420 Cc11_g15650 Cc11_g15800 Cc11_g15860 Cc11_g16040 Cc11_g16070 Cc11_g16220 Cc11_g16320 Cc11_g16390 Cc11_g16540 Cc11_g16590 Cc11_g16630 Cc11_g16650 Cc11_g16690 Cc11_g16700 Cc11_g16860 Cc11_g16870 Cc11_g16990
Cc11_g17140 Cc11_g17170
